L-arginine biosynthesis in Microbacterium schleiferi

Class: Amino-acid biosynthesis. Proteins placed by automatic annotation (unreviewed entries).

Sub-pathway: N(2)-acetyl-L-ornithine from L-glutamate
Step 1 of 4: amino-acid N-acetyltransferase (EC 2.3.1.1); glutamate N-acetyltransferase (EC 2.3.1.35). Genes: argJ (IT882_05145, A0A7S8MZ80)
  L-glutamate + acetyl-CoA = N-acetyl-L-glutamate + CoA + H(+) [RHEA:24292]
  N(2)-acetyl-L-ornithine + L-glutamate = N-acetyl-L-glutamate + L-ornithine [RHEA:15349]
Step 3 of 4: N-acetyl-gamma-glutamyl-phosphate reductase (EC 1.2.1.38). Genes: argC (IT882_05140, A0A7S8RII4)
  N-acetyl-L-glutamate 5-semialdehyde + phosphate + NADP(+) = N-acetyl-L-glutamyl 5-phosphate + NADPH + H(+) [RHEA:21588]
Step 4 of 4: acetylornithine transaminase (EC 2.6.1.11). Genes: argD (IT882_05155, A0A7S8N0C5)
  N(2)-acetyl-L-ornithine + 2-oxoglutarate = N-acetyl-L-glutamate 5-semialdehyde + L-glutamate [RHEA:18049]

Sub-pathway: carbamoyl phosphate from bicarbonate
Step 1 of 1: carbamoyl-phosphate synthase (glutamine-hydrolyzing) (EC 6.3.5.5). Genes: carA (IT882_07570, A0A7S8MZK7)
  hydrogencarbonate + L-glutamine + 2 ATP + H2O = carbamoyl phosphate + L-glutamate + 2 ADP + phosphate + 2 H(+) [RHEA:18633]
  L-glutamine + H2O = L-glutamate + NH4(+) [RHEA:15889]
Step 1 of 1: carbamoyl-phosphate synthase (glutamine-hydrolyzing) (EC 6.3.5.5); carbamoyl-phosphate synthase (ammonia) (EC 6.3.4.16). Genes: carB (IT882_07565, A0A7S8RIJ1)
  hydrogencarbonate + L-glutamine + 2 ATP + H2O = carbamoyl phosphate + L-glutamate + 2 ADP + phosphate + 2 H(+) [RHEA:18633]
  hydrogencarbonate + NH4(+) + 2 ATP = carbamoyl phosphate + 2 ADP + phosphate + 2 H(+) [RHEA:18029]

Sub-pathway: L-arginine from L-ornithine and carbamoyl phosphate
Step 3 of 3: argininosuccinate lyase (EC 4.3.2.1). Genes: argH (IT882_05170, A0A7S8MYC7)
  2-(N(omega)-L-arginino)succinate = fumarate + L-arginine [RHEA:24020]
